Pathway: Cysteine and methionine metabolism - Burkholderia glumae BGR1
KEGG pathway bgl00270
Organism: Burkholderia glumae BGR1 (Prokaryotes > Bacteria > Betaproteobacteria > Burkholderia)
The steps and any description are KEGG's general ones. This genome's genes are matched to them by orthology.
Class: Metabolism > Amino acid metabolism

[Methionine biosynthesis, aspartate => homoserine => methionine (module M00017, partly present)]
(1) L-Aspartate => 4-Phospho-L-aspartate. ATP + L-Aspartate <=> ADP + 4-Phospho-L-aspartate (R00480, EC 2.7.2.4). Catalysed by aspartate kinase: bglu_1g23580.
(2) 4-Phospho-L-aspartate => L-Aspartate 4-semialdehyde. L-Aspartate 4-semialdehyde + Orthophosphate + NADP+ <=> 4-Phospho-L-aspartate + NADPH + H+ (R02291, EC 1.2.1.11). Catalysed by aspartate-semialdehyde dehydrogenase: bglu_2g08380.
(3) L-Aspartate 4-semialdehyde <=> L-Homoserine. L-Homoserine + NAD+ <=> L-Aspartate 4-semialdehyde + NADH + H+ (R01773, EC 1.1.1.3). Catalysed by homoserine dehydrogenase: bglu_1g14150, bglu_2g03030. Alternatively: L-Homoserine + NADP+ <=> L-Aspartate 4-semialdehyde + NADPH + H+ (R01775, EC 1.1.1.3). Catalysed by homoserine dehydrogenase: bglu_1g14150, bglu_2g03030.
(4) L-Homoserine <=> O-Succinyl-L-homoserine. Succinyl-CoA + L-Homoserine <=> CoA + O-Succinyl-L-homoserine (R01777, EC 2.3.1.46). Catalysed by homoserine O-acetyltransferase/O-succinyltransferase: bglu_1g33830.
(5) O-Succinyl-L-homoserine => L-Cystathionine. Reaction R03260. No gene is listed for this step.
(6) From the product of step 3: L-Homoserine => O-Phospho-L-homoserine. Reaction R01771. No gene is listed for this step.
(7) O-Phospho-L-homoserine => L-Cystathionine. Reaction R13363. No gene is listed for this step.
(8) L-Cystathionine => L-Homocysteine. L-Cystathionine + H2O <=> L-Homocysteine + Ammonia + Pyruvate (R01286, EC 4.4.1.13). Catalysed by cysteine-S-conjugate beta-lyase: bglu_1g15950, bglu_2g19740.
(9) L-Homocysteine => L-Methionine. 5-Methyltetrahydrofolate + L-Homocysteine <=> Tetrahydrofolate + L-Methionine (R00946, EC 2.1.1.13). Catalysed by 5-methyltetrahydrofolate--homocysteine methyltransferase: bglu_1g32280, bglu_1g32290. Alternatively: 5-Methyltetrahydropteroyltri-L-glutamate + L-Homocysteine <=> Tetrahydropteroyltri-L-glutamate + L-Methionine (R04405, EC 2.1.1.14). Catalysed by 5-methyltetrahydropteroyltriglutamate--homocysteine methyltransferase: bglu_1g08430, bglu_2g04930.

[Methionine degradation (module M00035, partly present)]
(1) L-Methionine => S-Adenosyl-L-methionine. Orthophosphate + Diphosphate + S-Adenosyl-L-methionine <=> ATP + L-Methionine + H2O (R00177, EC 2.5.1.6). Catalysed by S-adenosylmethionine synthetase: bglu_1g33680.
(2) S-Adenosyl-L-methionine => S-Adenosyl-L-homocysteine. S-Adenosyl-L-methionine + DNA cytosine <=> S-Adenosyl-L-homocysteine + 5-Methylcytosine in DNA (R04858, EC 2.1.1.37). Catalysed by DNA (cytosine-5)-methyltransferase 1: bglu_1g01510, bglu_1g20880.
(3) S-Adenosyl-L-homocysteine => L-Homocysteine. S-Adenosyl-L-homocysteine + H2O <=> Adenosine + L-Homocysteine (R00192, EC 3.13.2.1). Catalysed by adenosylhomocysteinase: bglu_1g01990.
(4) L-Serine + L-Homocysteine => L-Cystathionine. Reaction R01290. No gene is listed for this step.

[Further reactions]
* S-Adenosyl-L-methionine => S-Adenosylmethioninamine. S-Adenosyl-L-methionine + H+ <=> S-Adenosylmethioninamine + CO2 (R00178, EC 4.1.1.50). Catalysed by S-adenosylmethionine decarboxylase: bglu_2g06910.
* S-Adenosylmethioninamine => 5'-Methylthioadenosine. S-Adenosylmethioninamine + Putrescine <=> 5'-Methylthioadenosine + Spermidine (R01920, EC 2.5.1.16). Catalysed by spermidine synthase: bglu_1g05340, bglu_1g17640.
* 5'-Methylthioadenosine => 5-Methylthio-D-ribose. 5'-Methylthioadenosine + H2O <=> Adenine + 5-Methylthio-D-ribose (R01401, EC 3.2.2.9). Catalysed by adenosylhomocysteine nucleosidase: bglu_1g21880.
* 5'-Methylthioadenosine => S-Methyl-5-thio-D-ribose 1-phosphate. 5'-Methylthioadenosine + Orthophosphate <=> Adenine + S-Methyl-5-thio-D-ribose 1-phosphate (R01402, EC 2.4.2.28). Catalysed by 5'-methylthioadenosine phosphorylase: bglu_2p1030; purine-nucleoside/S-methyl-5'-thioadenosine phosphorylase / adenosine deaminase: bglu_1g14700.
* 4-Methylthio-2-oxobutanoic acid => L-Methionine. 4-Methylthio-2-oxobutanoic acid + L-Glutamate <=> L-Methionine + 2-Oxoglutarate (R07396, EC 2.6.1.57). Catalysed by aromatic-amino-acid transaminase: bglu_1g25550, bglu_2g12520.
* S-Adenosyl-L-homocysteine => S-Ribosyl-L-homocysteine. S-Adenosyl-L-homocysteine + H2O <=> S-Ribosyl-L-homocysteine + Adenine (R00194, EC 3.2.2.9). Catalysed by adenosylhomocysteine nucleosidase: bglu_1g21880.
* L-Serine <=> O-Acetyl-L-serine. L-Serine + Acetyl-CoA <=> O-Acetyl-L-serine + CoA (R00586, EC 2.3.1.30). Catalysed by serine O-acetyltransferase: bglu_1g23670, bglu_2g00570.
* L-Methionine => Methanethiol. L-Methionine + H2O <=> Methanethiol + Ammonia + 2-Oxobutanoate (R00654, EC 4.4.1.11). Catalysed by methionine-gamma-lyase: bglu_2g19560.
* Methanethiol => L-Methionine. O-Acetyl-L-homoserine + Methanethiol <=> L-Methionine + Acetate (R00651, EC 2.5.1.49). Catalysed by O-acetylhomoserine (thiol)-lyase: bglu_1p0560.
* S-Adenosyl-L-methionine => N-Acyl-L-homoserine lactone + 5'-Methylthioadenosine. Acyl-[acyl-carrier protein] + S-Adenosyl-L-methionine <=> Acyl-carrier protein + 5'-Methylthioadenosine + N-Acyl-L-homoserine lactone (R08940, EC 2.3.1.184). Catalysed by acyl homoserine lactone synthase: bglu_2g14490.
* L-Homoserine => O-Acetyl-L-homoserine. Acetyl-CoA + L-Homoserine <=> CoA + O-Acetyl-L-homoserine (R01776, EC 2.3.1.31). Catalysed by homoserine O-acetyltransferase/O-succinyltransferase: bglu_1g33830.
* O-Acetyl-L-homoserine => L-Homocysteine. O-Acetyl-L-homoserine + Hydrogen sulfide <=> L-Homocysteine + Acetate (R01287, EC 2.5.1.49). Catalysed by O-acetylhomoserine (thiol)-lyase: bglu_1p0560.
* O-Acetyl-L-homoserine => L-Homocysteine. O-Acetyl-L-homoserine + Thiosulfate + Thioredoxin + H+ <=> L-Homocysteine + Sulfite + Thioredoxin disulfide + Acetate (R02026). Catalysed by O-acetylhomoserine (thiol)-lyase: bglu_1p0560.
* 2-Oxobutanoate <=> (S)-2-Aminobutanoate. (S)-2-Aminobutanoate + 2-Oxoglutarate <=> 2-Oxobutanoate + L-Glutamate (R10991, EC 2.6.1.42). Catalysed by branched-chain amino acid aminotransferase: bglu_1g21390, bglu_2g02740, bglu_2g03260, bglu_2g05740.
* (S)-2-Aminobutanoate => gamma-L-Glutamyl-L-2-aminobutyrate. ATP + L-Glutamate + (S)-2-Aminobutanoate <=> ADP + Orthophosphate + gamma-L-Glutamyl-L-2-aminobutyrate (R10993, EC 6.3.2.2). Catalysed by glutamate---cysteine ligase: bglu_1g31860, bglu_1g34180, bglu_2g19720.
* O-Succinyl-L-homoserine => L-Homocysteine. O-Succinyl-L-homoserine + Hydrogen sulfide <=> L-Homocysteine + Succinate (R01288, EC 2.5.1.-). Catalysed by O-succinylhomoserine sulfhydrylase: bglu_2g08500.
* L-Cysteine <=> Pyruvate. L-Cysteine + H2O <=> Hydrogen sulfide + Pyruvate + Ammonia (R00782, EC 4.4.1.13). Catalysed by cysteine-S-conjugate beta-lyase: bglu_1g15950, bglu_2g19740.
* 3-Sulfino-L-alanine <=> L-Alanine + Sulfur dioxide (R00863, EC 4.1.1.12). Catalysed by aspartate 4-decarboxylase: bglu_1g10380.
* Mercaptopyruvate => 3-Mercaptolactate. 3-Mercaptolactate + NAD+ <=> Mercaptopyruvate + NADH + H+ (R03104, EC 1.1.1.27). Catalysed by L-lactate dehydrogenase: bglu_2g19240.
* Mercaptopyruvate => Pyruvate. Mercaptopyruvate + Thioredoxin <=> Hydrogen sulfide + Pyruvate + Thioredoxin disulfide (R03105, EC 2.8.1.2). Catalysed by thiosulfate/3-mercaptopyruvate sulfurtransferase: bglu_2g15980.
* L-Cystine => Thiocysteine. L-Cystine + H2O <=> Pyruvate + Ammonia + Thiocysteine (R02408, EC 4.4.1.13). Catalysed by cysteine-S-conjugate beta-lyase: bglu_1g15950, bglu_2g19740.
* L-Serine => Dehydroalanine. L-Serine <=> Dehydroalanine + H2O (R00590, EC 4.3.1.17). Catalysed by L-serine dehydratase: bglu_1g00990, bglu_2g04980.
* O-Phospho-L-serine <=> 3-Phosphonooxypyruvate. O-Phospho-L-serine + 2-Oxoglutarate <=> 3-Phosphonooxypyruvate + L-Glutamate (R04173, EC 2.6.1.52). Catalysed by phosphoserine aminotransferase: bglu_1g08750.
* 3-Phosphonooxypyruvate <=> 3-Phospho-D-glycerate. 3-Phospho-D-glycerate + NAD+ <=> 3-Phosphonooxypyruvate + NADH + H+ (R01513, EC 1.1.1.95). Catalysed by D-3-phosphoglycerate dehydrogenase / 2-oxoglutarate reductase: bglu_1g34150.
* 1-Aminocyclopropane-1-carboxylate => 2-Oxobutanoate. 1-Aminocyclopropane-1-carboxylate + H2O <=> 2-Oxobutanoate + Ammonia (R00997, EC 3.5.99.7). Catalysed by 1-aminocyclopropane-1-carboxylate deaminase: bglu_2g13730.
* O-Acetyl-L-serine => S-Sulfo-L-cysteine. O-Acetyl-L-serine + Thiosulfate <=> S-Sulfo-L-cysteine + Acetate (R03132, EC 2.5.1.144). Catalysed by S-sulfo-L-cysteine synthase (O-acetyl-L-serine-dependent): bglu_1g08880.
* L-Methionine S-oxide => L-Methionine. L-Methionine + Thioredoxin disulfide + H2O <=> L-Methionine S-oxide + Thioredoxin (R02025, EC 1.8.4.14). Catalysed by L-methionine (R)-S-oxide reductase: bglu_1g09820.
* (2R)-3-Sulfolactate <=> 3-Sulfopyruvate. (2R)-3-Sulfolactate + NAD+ <=> 3-Sulfopyruvate + NADH + H+ (R07136, EC 1.1.1.37). Catalysed by malate dehydrogenase: bglu_2g08210.
